MapMan bin: Carbohydrate metabolism > sorbitol metabolism > aldose 6-phosphate reductase
Species: Manihot esculenta
Database: MapMan bin assignment (MapMan store resource 540)
Identifier: 3.5.1
Parent bin: Carbohydrate metabolism > sorbitol metabolism

Genes assigned to this bin (1):
- LOC110612897 (NADP-dependent D-sorbitol-6-phosphate dehydrogenase)
